3',5'-cyclic AMP degradation in Amazona aestiva

Class: Purine metabolism. Proteins placed by automatic annotation (unreviewed entries).

Sub-pathway: AMP from 3',5'-cyclic AMP
Step 1 of 1: 3',5'-cyclic-AMP phosphodiesterase (EC 3.1.4.53). Genes: AAES_85830 (A0A0Q3MEE9), AAES_70142 (A0A0Q3MJ62), AAES_40885 (A0A0Q3PW40), AAES_32463 (A0A0Q3SXV4), AAES_85819 (A0A0Q3TK89), AAES_185267 (A0A0Q3TPA2)
  3',5'-cyclic AMP + H2O = AMP + H(+) [RHEA:25277]
